Sorghum bicolor: enzymatic reactions outside pathways, EC 2.7 (part 1 of 2)

Source: SorghumCyc

Reactions (part 1 of 2):
- apo-[acyl-carrier protein] + coenzyme A <=> adenosine-3',5'-bisphosphate + acyl carrier protein (EC 2.7.8.7; HOLO-ACP-SYNTH-RXN)
   enzyme: 4-phosphopantetheinyl transferase sfp, putative, expressed, encoded by Sb01g049980.1 (SB01G049980.1)
   enzyme: L-aminoadipate-semialdehyde dehydrogenase-phosphopantetheinyltransferase, putative, expressed, encoded by Sb05g002100.1 (SB05G002100.1)
- a nucleoside triphosphate + RNA <=> diphosphate + RNA (EC 2.7.7.48; RNA-DIRECTED-RNA-POLYMERASE-RXN)
   enzyme: RNA-directed RNA polymerase 2, putative, expressed, encoded by Sb03g022880.1 (SB03G022880.1), Sb10g025950.1 (SB10G025950.1), Sb10g025970.1 (SB10G025970.1), Sb07g006150.1 (SB07G006150.1), Sb06g019330.1 (SB06G019330.1), Sb04g028630.1 (SB04G028630.1)
   enzyme: transcription, encoded by Sb02g008370.1 (SB02G008370.1)
   enzyme: RNA-directed RNA polymerase, putative, expressed, encoded by Sb06g001600.1 (SB06G001600.1), Sb03g002800.1 (SB03G002800.1)
- a 2'-deoxyribonucleoside triphosphate + DNAn <=> diphosphate + DNAn (EC 2.7.7.49; RNA-DIRECTED-DNA-POLYMERASE-RXN)
   enzyme: RNA-dependent DNA replication, encoded by Sb03g009640.1 (SB03G009640.1), Sb03g041280.1 (SB03G041280.1), Sb01g044780.1 (SB01G044780.1), Sb01g046390.1 (SB01G046390.1), Sb10g007395.1 (SB10G007395.1), Sb10g009076.1 (SB10G009076.1), Sb10g024810.1 (SB10G024810.1), Sb08g018960.1 (SB08G018960.1)
   enzyme: zinc knuckle family protein, encoded by Sb02g010455.1 (SB02G010455.1)
   enzyme: RNA-directed DNA polymerase, putative, encoded by Sb08g004520.1 (SB08G004520.1), Sb03g029420.1 (SB03G029420.1), Sb01g016820.1 (SB01G016820.1)
   enzyme: RNA binding protein, putative, expressed, encoded by Sb06g031520.1 (SB06G031520.1)
- ATP + RNA <=> diphosphate + RNA (EC 2.7.7.19; POLYNUCLEOTIDE-ADENYLYLTRANSFERASE-RXN)
   enzyme: poly, putative, expressed, encoded by Sb02g043400.1 (SB02G043400.1), Sb01g037200.1 (SB01G037200.1)
   enzyme: polynucleotide adenylyltransferase, encoded by Sb08g004570.2 (SB08G004570.2), Sb08g004570.1 (SB08G004570.1), Sb06g014480.1 (SB06G014480.1), Sb01g048240.1 (SB01G048240.1)
   enzyme: poly, putative, encoded by Sb01g012650.1 (SB01G012650.1), Sb10g022090.1 (SB10G022090.1), Sb06g026810.1 (SB06G026810.1), Sb04g008100.1 (SB04G008100.1)
- (5')ppPur-mRNA + GTP <=> G(5')ppPur-mRNA + diphosphate (EC 2.7.7.50; MRNA-GUANYLYLTRANSFERASE-RXN)
   enzyme: mRNA capping enzyme, putative, expressed, encoded by Sb05g008670.1 (SB05G008670.1)
- a 2'-deoxyribonucleoside triphosphate + DNAn <=> diphosphate + DNAn (EC 2.7.7.31; DNA-NUCLEOTIDYLEXOTRANSFERASE-RXN)
   enzyme: DNA polymerase lambda, putative, expressed, encoded by Sb10g008500.1 (SB10G008500.1)
   enzyme: DNA nucleotidylexotransferase activity, encoded by Sb06g022340.1 (SB06G022340.1)
- a nucleoside triphosphate + RNA <=> diphosphate + RNA (EC 2.7.7.6; DNA-DIRECTED-RNA-POLYMERASE-RXN)
   enzyme: RNA polymerase sigma factor rpoD, putative, expressed, encoded by Sb01g039810.1 (SB01G039810.1), Sb01g000390.1 (SB01G000390.1), Sb01g000390.2 (SB01G000390.2), Sb01g000390.3 (SB01G000390.3), Sb01g000390.4 (SB01G000390.4), Sb01g000390.5 (SB01G000390.5), Sb0010s016080.1 (SB0010S016080.1), Sb09g030110.1 (SB09G030110.1)
   enzyme: RNA polymerase beta'' chain, encoded by Sb03g017630.1 (SB03G017630.1), Sb03g020180.1 (SB03G020180.1), Sb09g007197.1 (SB09G007197.1)
   enzyme: transcription, encoded by Sb03g020184.1 (SB03G020184.1), Sb02g017766.1 (SB02G017766.1), Sb02g017833.1 (SB02G017833.1), Sb08g001130.1 (SB08G001130.1), Sb08g014895.1 (SB08G014895.1)
   enzyme: DNA binding protein, putative, expressed, encoded by Sb03g031160.1 (SB03G031160.1), Sb06g014360.1 (SB06G014360.1), Sb04g021023.1 (SB04G021023.1)
   enzyme: DNA-directed RNA polymerase II 23 kDa polypeptide, putative, expressed, encoded by Sb03g037480.1 (SB03G037480.1), Sb03g037480.2 (SB03G037480.2), Sb06g020760.1 (SB06G020760.1), Sb06g020760.2 (SB06G020760.2), Sb05g002600.1 (SB05G002600.1)
   enzyme: expressed protein, encoded by Sb03g038930.1 (SB03G038930.1), Sb09g002300.1 (SB09G002300.1), Sb08g005640.1 (SB08G005640.1), Sb08g016920.1 (SB08G016920.1), Sb06g025933.1 (SB06G025933.1), Sb05g008640.1 (SB05G008640.1)
   enzyme: NRPD2a, putative, expressed, encoded by Sb01g042100.1 (SB01G042100.1), Sb01g013470.1 (SB01G013470.1), Sb10g006995.1 (SB10G006995.1), Sb07g004600.1 (SB07G004600.1), Sb06g030300.1 (SB06G030300.1)
   enzyme: DNA-directed RNA polymerase alpha subunit, putative, encoded by Sb03g046922.1 (SB03G046922.1), Sb04g003760.1 (SB04G003760.1)
   enzyme: DNA-directed RNA polymerase II subunit J, putative, expressed, encoded by Sb02g000210.1 (SB02G000210.1), Sb06g001360.1 (SB06G001360.1)
   enzyme: DNA directed RNA polymerase, 7 kDa subunit family protein, encoded by Sb02g010640.1 (SB02G010640.1), Sb02g010660.1 (SB02G010660.1), Sb09g017250.1 (SB09G017250.1), Sb07g005435.1 (SB07G005435.1)
   enzyme: RNA polymerases K / 14 to 18 kDa subunit family protein, encoded by Sb02g011150.1 (SB02G011150.1), Sb01g015570.1 (SB01G015570.1), Sb01g015570.2 (SB01G015570.2)
   enzyme: DNA-directed RNA polymerase II 36 kDa polypeptide A, putative, expressed, encoded by Sb02g014460.1 (SB02G014460.1)
   enzyme: nudix hydrolase 23, chloroplast precursor, putative, expressed, encoded by Sb02g032260.1 (SB02G032260.1)
   enzyme: DNA-directed RNA polymerase III subunit 22.9 kDa polypeptide, putative, expressed, encoded by Sb02g033110.1 (SB02G033110.1)
   enzyme: DNA recombination, encoded by Sb02g037320.1 (SB02G037320.1), Sb08g001020.1 (SB08G001020.1), Sb08g015360.1 (SB08G015360.1), Sb05g024565.1 (SB05G024565.1), Sb04g008730.1 (SB04G008730.1)
   enzyme: DNA-directed RNA polymerase II 15.1 kDa polypeptide, putative, expressed, encoded by Sb02g039195.1 (SB02G039195.1), Sb09g022760.1 (SB09G022760.1), Sb06g001670.1 (SB06G001670.1)
   enzyme: DNA-directed RNA polymerase 1B, mitochondrial precursor, putative, expressed, encoded by Sb02g039520.1 (SB02G039520.1), Sb10g025820.1 (SB10G025820.1)
   enzyme: DNA-directed RNA polymerase I subunit 12, putative, expressed, encoded by Sb01g010360.1 (SB01G010360.1)
   enzyme: RNA polymerase Rpc34 subunit family protein, expressed, encoded by Sb10g023580.1 (SB10G023580.1)
   enzyme: structural constituent of ribosome, encoded by Sb10g023655.1 (SB10G023655.1), Sb09g027680.1 (SB09G027680.1)
   enzyme: DNA-directed RNA polymerase II 19 kDa polypeptide, putative, expressed, encoded by Sb09g004460.1 (SB09G004460.1), Sb09g019690.1 (SB09G019690.1), Sb03g003990.1 (SB03G003990.1)
   enzyme: lipin, N-terminal conserved region family protein, expressed, encoded by Sb09g022740.1 (SB09G022740.1), Sb05g024490.1 (SB05G024490.1), Sb05g024500.1 (SB05G024500.1)
   enzyme: DNA-directed RNA polymerase I largest subunit, putative, expressed, encoded by Sb09g027223.1 (SB09G027223.1), Sb09g027230.1 (SB09G027230.1)
   enzyme: RNA polymerases N / 8 kDa subunit family protein, expressed, encoded by Sb08g004910.1 (SB08G004910.1), Sb05g005840.1 (SB05G005840.1)
   enzyme: DNA-directed RNA polymerase II 14.5 kDa polypeptide, putative, expressed, encoded by Sb08g018130.1 (SB08G018130.1), Sb05g026420.1 (SB05G026420.1)
   enzyme: DNA-directed RNA polymerase II largest subunit, putative, expressed, encoded by Sb07g003680.1 (SB07G003680.1), Sb05g019520.1 (SB05G019520.1)
   enzyme: response to light stimulus, encoded by Sb07g004340.1 (SB07G004340.1)
   enzyme: sin-like protein conserved region containing protein, expressed, encoded by Sb07g009990.1 (SB07G009990.1)
   enzyme: DNA-directed RNA polymerase III largest subunit, putative, expressed, encoded by Sb06g021120.1 (SB06G021120.1)
   enzyme: DNA-directed RNA polymerase II 16 kDa polypeptide, putative, expressed, encoded by Sb04g001250.1 (SB04G001250.1)
   enzyme: DNA-directed RNA polymerase I polypeptide 2, putative, expressed, encoded by Sb04g001790.1 (SB04G001790.1)
   enzyme: DNA-directed RNA polymerase I 40 kDa polypeptide, putative, expressed, encoded by Sb04g006420.1 (SB04G006420.1)
   enzyme: RNA polymerase beta chain, encoded by Sb04g009491.1 (SB04G009491.1)
   enzyme: regulation of transcription, encoded by Sb04g032090.1 (SB04G032090.1)
- a 2'-deoxyribonucleoside triphosphate + DNAn <=> diphosphate + DNAn (EC 2.7.7.7; DNA-DIRECTED-DNA-POLYMERASE-RXN)
   enzyme: nucleoside-triphosphatase/ nucleotide binding protein, putative, expressed, encoded by Sb03g033660.1 (SB03G033660.1), Sb03g036320.1 (SB03G036320.1), Sb08g006520.1 (SB08G006520.1), Sb07g002080.1 (SB07G002080.1), Sb06g020470.1 (SB06G020470.1)
   enzyme: DNA polymerase alpha catalytic subunit, putative, expressed, encoded by Sb03g041040.1 (SB03G041040.1)
   enzyme: ATP-dependent Clp protease ATP-binding subunit clpX, putative, expressed, encoded by Sb03g042120.1 (SB03G042120.1), Sb09g026620.1 (SB09G026620.1), Sb04g011760.1 (SB04G011760.1), Sb04g023280.1 (SB04G023280.1)
   enzyme: DNA-directed RNA polymerase alpha subunit, putative, encoded by Sb03g046922.1 (SB03G046922.1), Sb04g003760.1 (SB04G003760.1)
   enzyme: protein trpH, putative, expressed, encoded by Sb01g044400.1 (SB01G044400.1), Sb04g027670.1 (SB04G027670.1)
   enzyme: nucleotide binding, encoded by Sb02g042330.1 (SB02G042330.1)
   enzyme: DNA polymerase lambda, putative, expressed, encoded by Sb10g008500.1 (SB10G008500.1)
   enzyme: DNA polymerase alpha subunit B, putative, expressed, encoded by Sb10g009040.1 (SB10G009040.1)
   enzyme: expressed protein, encoded by Sb09g003265.1 (SB09G003265.1)
   enzyme: DNA polymerase I family protein, expressed, encoded by Sb08g011930.1 (SB08G011930.1), Sb08g011940.1 (SB08G011940.1), Sb08g011950.1 (SB08G011950.1)
   enzyme: 3-5 exonuclease/ DNA binding protein, putative, encoded by Sb07g004810.1 (SB07G004810.1), Sb06g030120.1 (SB06G030120.1)
   enzyme: DNA polymerase epsilon subunit 2, putative, expressed, encoded by Sb07g022680.1 (SB07G022680.1)
   enzyme: DNA polymerase delta small subunit, putative, expressed, encoded by Sb01g048590.1 (SB01G048590.1)
   enzyme: ATP-dependent RNA helicase MAK5, putative, expressed, encoded by Sb06g022240.1 (SB06G022240.1)
   enzyme: DNA polymerase delta catalytic subunit, putative, expressed, encoded by Sb05g005680.1 (SB05G005680.1), Sb04g004200.1 (SB04G004200.1)
   enzyme: DNA binding protein, putative, expressed, encoded by Sb04g002880.1 (SB04G002880.1), Sb04g002885.1 (SB04G002885.1)
   enzyme: DNA polymerase family B, exonuclease domain containing protein, expressed, encoded by Sb04g020730.1 (SB04G020730.1)
- thiamin + ATP <=> thiamine diphosphate + AMP (EC 2.7.6.2; THIAMIN-PYROPHOSPHOKINASE-RXN)
   enzyme: thiamin pyrophosphokinase 1, putative, expressed, encoded by Sb03g014340.1 (SB03G014340.1), Sb03g044860.1 (SB03G044860.1), Sb09g018200.1 (SB09G018200.1)
- a ribonucleoside diphosphate + ATP <=> a ribonucleoside triphosphate + ADP (EC 2.7.4.6; NUCLEOSIDE-DIP-KIN-RXN)
   enzyme: nucleoside diphosphate kinase 4, chloroplast precursor, putative, expressed, encoded by Sb02g033710.1 (SB02G033710.1), Sb01g028830.1 (SB01G028830.1), Sb09g030840.1 (SB09G030840.1), Sb09g030860.1 (SB09G030860.1), Sb09g030860.2 (SB09G030860.2)
   enzyme: nucleoside diphosphate kinase 2, chloroplast precursor, putative, expressed, encoded by Sb08g017600.1 (SB08G017600.1)
   enzyme: nucleoside diphosphate kinase, putative, expressed, encoded by Sb04g023350.1 (SB04G023350.1)
- ATP + dGMP <=> ADP + dGDP (EC 2.7.4.12; GMKALT-RXN)
   enzyme: guanylate kinase, encoded by Sb08g016650.2 (SB08G016650.2), Sb08g016650.1 (SB08G016650.1), Sb01g036920.2 (SB01G036920.2), Sb01g036920.1 (SB01G036920.1)
- phosphoenolpyruvate + a protein histidine <=> pyruvate + a protein-Nτ-phospho-L-histidine (EC 2.7.3.9; 2.7.3.9-RXN)
   enzyme: expressed protein, encoded by Sb03g010790.1 (SB03G010790.1), Sb09g004670.1 (SB09G004670.1), Sb07g025420.1 (SB07G025420.1), Sb01g039010.1 (SB01G039010.1), Sb03g005520.1 (SB03G005520.1)
- Protein + ATP <=> a phosphoprotein + ADP (EC 2.7.1.37; PROTEIN-KINASE-RXN)
   enzyme: protein kinase domain containing protein, expressed, encoded by Sb2853s002010.1 (SB2853S002010.1), Sb0283s002010.1 (SB0283S002010.1), Sb0019s004410.1 (SB0019S004410.1), Sb10g030680.1 (SB10G030680.1), Sb10g028250.2 (SB10G028250.2), Sb10g028250.1 (SB10G028250.1), Sb10g028240.1 (SB10G028240.1), Sb10g025840.1 (SB10G025840.1), Sb10g025430.1 (SB10G025430.1), Sb10g025070.2 (SB10G025070.2), Sb10g025070.1 (SB10G025070.1), Sb10g024900.1 (SB10G024900.1), Sb10g022690.1 (SB10G022690.1), Sb10g014850.1 (SB10G014850.1), Sb10g010660.1 (SB10G010660.1), Sb10g008270.1 (SB10G008270.1), Sb10g006130.1 (SB10G006130.1), Sb10g005460.1 (SB10G005460.1), Sb10g004830.1 (SB10G004830.1), Sb10g004810.1 (SB10G004810.1), Sb10g004800.1 (SB10G004800.1), Sb10g004420.3 (SB10G004420.3), Sb10g004420.2 (SB10G004420.2), Sb10g004420.1 (SB10G004420.1), Sb10g004400.1 (SB10G004400.1), Sb10g002376.1 (SB10G002376.1), Sb10g001580.1 (SB10G001580.1), Sb09g027610.1 (SB09G027610.1), Sb09g025830.1 (SB09G025830.1), Sb09g019370.1 (SB09G019370.1), Sb09g004680.1 (SB09G004680.1), Sb09g004060.1 (SB09G004060.1), Sb09g001746.1 (SB09G001746.1), Sb09g000920.1 (SB09G000920.1), Sb08g020040.1 (SB08G020040.1), Sb08g020025.1 (SB08G020025.1), Sb08g018520.1 (SB08G018520.1), Sb08g018240.1 (SB08G018240.1), Sb08g004550.1 (SB08G004550.1), Sb08g004460.1 (SB08G004460.1), Sb08g003960.2 (SB08G003960.2), Sb08g003960.1 (SB08G003960.1), Sb08g003920.1 (SB08G003920.1), Sb08g001050.1 (SB08G001050.1), Sb07g029090.1 (SB07G029090.1), Sb07g028240.1 (SB07G028240.1), Sb07g028230.1 (SB07G028230.1), Sb07g028220.1 (SB07G028220.1), Sb07g028215.1 (SB07G028215.1), Sb07g028200.1 (SB07G028200.1), Sb07g028190.1 (SB07G028190.1), Sb07g028100.1 (SB07G028100.1), Sb07g027930.1 (SB07G027930.1), Sb07g027600.1 (SB07G027600.1), Sb07g027583.1 (SB07G027583.1), Sb07g020580.1 (SB07G020580.1), Sb07g020260.1 (SB07G020260.1), Sb07g014870.1 (SB07G014870.1), Sb07g006320.1 (SB07G006320.1), Sb07g006310.1 (SB07G006310.1), Sb07g005820.1 (SB07G005820.1), Sb07g001790.1 (SB07G001790.1), Sb07g000727.1 (SB07G000727.1), Sb07g000440.1 (SB07G000440.1), Sb07g000410.1 (SB07G000410.1), Sb06g033890.1 (SB06G033890.1), Sb06g033740.1 (SB06G033740.1), Sb06g031750.4 (SB06G031750.4), Sb06g031750.3 (SB06G031750.3), Sb06g031750.2 (SB06G031750.2), Sb06g031750.1 (SB06G031750.1), Sb06g028570.1 (SB06G028570.1), Sb06g028560.1 (SB06G028560.1), Sb06g028150.1 (SB06G028150.1), Sb06g027970.1 (SB06G027970.1), Sb06g027360.1 (SB06G027360.1), Sb06g022710.1 (SB06G022710.1), Sb06g022700.1 (SB06G022700.1), Sb06g020830.1 (SB06G020830.1), Sb06g017260.1 (SB06G017260.1), Sb06g016840.1 (SB06G016840.1), Sb06g016830.1 (SB06G016830.1), Sb06g002970.1 (SB06G002970.1), Sb05g026530.1 (SB05G026530.1), Sb05g023820.1 (SB05G023820.1), Sb05g021750.1 (SB05G021750.1), Sb05g021740.1 (SB05G021740.1), Sb05g021690.1 (SB05G021690.1), Sb05g008360.1 (SB05G008360.1), Sb05g005830.1 (SB05G005830.1), Sb05g005794.1 (SB05G005794.1), Sb05g005786.1 (SB05G005786.1), Sb05g005780.1 (SB05G005780.1), Sb05g005760.1 (SB05G005760.1), Sb05g003840.1 (SB05G003840.1), Sb05g003790.1 (SB05G003790.1), Sb05g001070.1 (SB05G001070.1), Sb04g036600.1 (SB04G036600.1), Sb04g035640.1 (SB04G035640.1), Sb04g035393.1 (SB04G035393.1), Sb04g035360.1 (SB04G035360.1), Sb04g035290.2 (SB04G035290.2), Sb04g035290.1 (SB04G035290.1), Sb04g033400.1 (SB04G033400.1), Sb04g032450.1 (SB04G032450.1), Sb04g032440.1 (SB04G032440.1), Sb04g032310.1 (SB04G032310.1), Sb04g032080.1 (SB04G032080.1), Sb04g028160.1 (SB04G028160.1), Sb04g026780.1 (SB04G026780.1), Sb04g026770.1 (SB04G026770.1), Sb04g026470.1 (SB04G026470.1), Sb04g025640.1 (SB04G025640.1), Sb04g025550.1 (SB04G025550.1), Sb04g025230.1 (SB04G025230.1), Sb04g024680.1 (SB04G024680.1), Sb04g021500.1 (SB04G021500.1), Sb04g008690.1 (SB04G008690.1), Sb04g007770.1 (SB04G007770.1), Sb04g007765.1 (SB04G007765.1), Sb04g007630.1 (SB04G007630.1), Sb04g007620.1 (SB04G007620.1), Sb04g006475.1 (SB04G006475.1), Sb04g005337.1 (SB04G005337.1), Sb04g004950.1 (SB04G004950.1), Sb04g003695.1 (SB04G003695.1), Sb04g001590.1 (SB04G001590.1), Sb04g000660.1 (SB04G000660.1), Sb03g042410.1 (SB03G042410.1), Sb03g041780.1 (SB03G041780.1), Sb03g034570.1 (SB03G034570.1), Sb03g034440.1 (SB03G034440.1), Sb03g031680.1 (SB03G031680.1), Sb03g031670.1 (SB03G031670.1), Sb03g031640.1 (SB03G031640.1), Sb03g030890.1 (SB03G030890.1), Sb03g029870.1 (SB03G029870.1), Sb03g026960.1 (SB03G026960.1), Sb03g026030.1 (SB03G026030.1), Sb03g026020.1 (SB03G026020.1), Sb03g025630.1 (SB03G025630.1), Sb03g025610.1 (SB03G025610.1), Sb03g022080.1 (SB03G022080.1), Sb03g014450.1 (SB03G014450.1), Sb03g008630.1 (SB03G008630.1), Sb03g008180.2 (SB03G008180.2), Sb03g008180.1 (SB03G008180.1), Sb03g008170.2 (SB03G008170.2), Sb03g008170.1 (SB03G008170.1), Sb03g008150.1 (SB03G008150.1), Sb03g008100.1 (SB03G008100.1), Sb03g006850.1 (SB03G006850.1), Sb03g006780.1 (SB03G006780.1), Sb03g006765.1 (SB03G006765.1), Sb03g006736.1 (SB03G006736.1), Sb03g006715.1 (SB03G006715.1), Sb03g005510.1 (SB03G005510.1), Sb03g004885.1 (SB03G004885.1), Sb03g002580.1 (SB03G002580.1), Sb03g001410.1 (SB03G001410.1), Sb02g040300.1 (SB02G040300.1), Sb02g039310.1 (SB02G039310.1), Sb02g037670.1 (SB02G037670.1), Sb02g037070.1 (SB02G037070.1), Sb02g035370.1 (SB02G035370.1), Sb02g035360.1 (SB02G035360.1), Sb02g034260.1 (SB02G034260.1), Sb02g033100.1 (SB02G033100.1), Sb02g033030.1 (SB02G033030.1), Sb02g032680.1 (SB02G032680.1), Sb02g032180.1 (SB02G032180.1), Sb02g031600.1 (SB02G031600.1), Sb02g028560.1 (SB02G028560.1), Sb02g028550.1 (SB02G028550.1), Sb02g028250.1 (SB02G028250.1), Sb02g023830.1 (SB02G023830.1), Sb02g022650.1 (SB02G022650.1), Sb02g021500.1 (SB02G021500.1), Sb02g021020.1 (SB02G021020.1), Sb02g012390.1 (SB02G012390.1), Sb02g012380.1 (SB02G012380.1), Sb02g011690.1 (SB02G011690.1), Sb02g004750.1 (SB02G004750.1), Sb02g002110.1 (SB02G002110.1), Sb02g002100.1 (SB02G002100.1), Sb02g002020.1 (SB02G002020.1), Sb02g000745.1 (SB02G000745.1), Sb02g000740.1 (SB02G000740.1), Sb01g049750.1 (SB01G049750.1), Sb01g049690.2 (SB01G049690.2), Sb01g049690.1 (SB01G049690.1), Sb01g046460.1 (SB01G046460.1), Sb01g039000.1 (SB01G039000.1), Sb01g032320.1 (SB01G032320.1), Sb01g032290.1 (SB01G032290.1), Sb01g029800.2 (SB01G029800.2), Sb01g029800.1 (SB01G029800.1), Sb01g028850.1 (SB01G028850.1), Sb01g027370.1 (SB01G027370.1), Sb01g027360.1 (SB01G027360.1), Sb01g021350.1 (SB01G021350.1), Sb01g020230.1 (SB01G020230.1), Sb01g017150.1 (SB01G017150.1), Sb01g016990.1 (SB01G016990.1), Sb01g008430.1 (SB01G008430.1), Sb01g008130.1 (SB01G008130.1), Sb01g007720.1 (SB01G007720.1), Sb01g007450.1 (SB01G007450.1), Sb01g003640.3 (SB01G003640.3), Sb01g003640.2 (SB01G003640.2), Sb01g003640.1 (SB01G003640.1), Sb01g000310.1 (SB01G000310.1)
   enzyme: protein kinase domain containing protein, encoded by Sb10g028610.1 (SB10G028610.1), Sb10g028600.1 (SB10G028600.1), Sb10g027620.1 (SB10G027620.1), Sb10g023026.1 (SB10G023026.1), Sb10g023020.1 (SB10G023020.1), Sb10g009970.1 (SB10G009970.1), Sb10g006030.1 (SB10G006030.1), Sb09g030330.1 (SB09G030330.1), Sb09g030320.1 (SB09G030320.1), Sb09g030310.1 (SB09G030310.1), Sb09g007250.2 (SB09G007250.2), Sb09g007250.1 (SB09G007250.1), Sb09g001750.1 (SB09G001750.1), Sb09g001740.1 (SB09G001740.1), Sb09g001720.1 (SB09G001720.1), Sb09g000636.1 (SB09G000636.1), Sb08g023150.1 (SB08G023150.1), Sb08g023140.1 (SB08G023140.1), Sb08g015237.1 (SB08G015237.1), Sb08g015230.1 (SB08G015230.1), Sb08g006890.1 (SB08G006890.1), Sb08g000420.1 (SB08G000420.1), Sb07g003780.1 (SB07G003780.1), Sb06g016420.1 (SB06G016420.1), Sb06g016410.1 (SB06G016410.1), Sb06g016370.1 (SB06G016370.1), Sb06g016350.1 (SB06G016350.1), Sb05g027440.1 (SB05G027440.1), Sb05g021490.1 (SB05G021490.1), Sb04g007340.2 (SB04G007340.2), Sb04g007340.1 (SB04G007340.1), Sb04g007330.1 (SB04G007330.1), Sb04g007325.1 (SB04G007325.1), Sb03g042320.1 (SB03G042320.1), Sb03g029270.1 (SB03G029270.1), Sb03g027200.1 (SB03G027200.1), Sb03g025390.1 (SB03G025390.1), Sb03g008110.1 (SB03G008110.1), Sb03g005540.1 (SB03G005540.1), Sb03g004030.1 (SB03G004030.1), Sb02g042290.1 (SB02G042290.1), Sb02g036040.1 (SB02G036040.1), Sb02g035350.1 (SB02G035350.1), Sb02g035340.1 (SB02G035340.1), Sb02g034850.1 (SB02G034850.1), Sb02g034840.1 (SB02G034840.1), Sb02g034830.1 (SB02G034830.1), Sb02g034820.1 (SB02G034820.1), Sb02g034790.1 (SB02G034790.1), Sb02g034780.1 (SB02G034780.1), Sb02g033290.1 (SB02G033290.1), Sb02g026090.1 (SB02G026090.1), Sb02g025985.1 (SB02G025985.1), Sb02g025970.2 (SB02G025970.2), Sb02g025970.1 (SB02G025970.1), Sb02g025400.1 (SB02G025400.1), Sb02g019350.1 (SB02G019350.1), Sb02g018550.1 (SB02G018550.1), Sb02g006690.1 (SB02G006690.1), Sb02g005660.1 (SB02G005660.1), Sb02g005650.1 (SB02G005650.1), Sb02g005630.1 (SB02G005630.1), Sb02g005600.2 (SB02G005600.2), Sb02g005600.1 (SB02G005600.1), Sb01g049680.1 (SB01G049680.1), Sb01g042550.1 (SB01G042550.1), Sb01g039870.1 (SB01G039870.1), Sb01g034560.1 (SB01G034560.1), Sb01g032030.1 (SB01G032030.1), Sb01g019620.1 (SB01G019620.1), Sb01g016970.1 (SB01G016970.1), Sb01g004740.1 (SB01G004740.1)
   enzyme: protein kinase, putative, encoded by Sb10g023375.1 (SB10G023375.1), Sb10g022290.1 (SB10G022290.1), Sb10g011170.1 (SB10G011170.1), Sb10g011160.1 (SB10G011160.1), Sb10g011150.1 (SB10G011150.1), Sb10g011010.1 (SB10G011010.1), Sb10g011000.1 (SB10G011000.1), Sb10g006080.1 (SB10G006080.1), Sb10g003320.3 (SB10G003320.3), Sb10g003320.2 (SB10G003320.2), Sb10g003320.1 (SB10G003320.1), Sb10g003310.2 (SB10G003310.2), Sb10g003310.1 (SB10G003310.1), Sb09g028880.1 (SB09G028880.1), Sb09g028870.1 (SB09G028870.1), Sb09g026180.1 (SB09G026180.1), Sb09g026170.1 (SB09G026170.1), Sb09g026160.1 (SB09G026160.1), Sb09g026141.1 (SB09G026141.1), Sb09g023520.1 (SB09G023520.1), Sb09g007200.1 (SB09G007200.1), Sb09g007190.1 (SB09G007190.1), Sb08g020850.1 (SB08G020850.1), Sb08g020035.1 (SB08G020035.1), Sb08g019050.1 (SB08G019050.1), Sb08g018610.1 (SB08G018610.1), Sb08g018590.1 (SB08G018590.1), Sb08g005590.1 (SB08G005590.1), Sb08g000750.1 (SB08G000750.1), Sb08g000610.1 (SB08G000610.1), Sb07g007765.1 (SB07G007765.1), Sb07g003240.1 (SB07G003240.1), Sb07g002520.1 (SB07G002520.1), Sb06g031420.1 (SB06G031420.1), Sb06g023520.1 (SB06G023520.1), Sb06g023510.1 (SB06G023510.1), Sb05g023520.1 (SB05G023520.1), Sb05g021790.1 (SB05G021790.1), Sb05g003690.1 (SB05G003690.1), Sb05g000590.1 (SB05G000590.1), Sb04g035370.1 (SB04G035370.1), Sb04g033790.1 (SB04G033790.1), Sb04g031130.1 (SB04G031130.1), Sb04g012281.1 (SB04G012281.1), Sb04g006280.1 (SB04G006280.1), Sb04g003680.1 (SB04G003680.1), Sb03g042260.1 (SB03G042260.1), Sb03g036370.1 (SB03G036370.1), Sb03g033190.1 (SB03G033190.1), Sb03g031870.1 (SB03G031870.1), Sb03g027450.1 (SB03G027450.1), Sb02g037300.1 (SB02G037300.1), Sb02g037290.1 (SB02G037290.1), Sb02g035510.1 (SB02G035510.1), Sb02g035420.1 (SB02G035420.1), Sb02g022450.1 (SB02G022450.1), Sb02g009170.1 (SB02G009170.1), Sb02g009160.1 (SB02G009160.1), Sb02g002330.1 (SB02G002330.1), Sb02g002250.1 (SB02G002250.1), Sb02g002240.1 (SB02G002240.1), Sb02g002220.1 (SB02G002220.1), Sb02g002210.1 (SB02G002210.1), Sb01g048640.1 (SB01G048640.1), Sb01g045360.1 (SB01G045360.1), Sb01g042350.1 (SB01G042350.1), Sb01g040600.1 (SB01G040600.1), Sb01g040590.1 (SB01G040590.1), Sb01g030670.1 (SB01G030670.1), Sb01g030300.1 (SB01G030300.1), Sb01g020960.1 (SB01G020960.1), Sb01g020950.1 (SB01G020950.1), Sb01g020940.1 (SB01G020940.1), Sb01g013650.1 (SB01G013650.1), Sb01g012340.1 (SB01G012340.1), Sb01g010200.1 (SB01G010200.1), Sb01g010180.1 (SB01G010180.1), Sb01g006780.1 (SB01G006780.1), Sb01g006770.1 (SB01G006770.1), Sb01g006760.1 (SB01G006760.1), Sb01g006670.1 (SB01G006670.1), Sb01g003030.1 (SB01G003030.1), Sb01g003020.1 (SB01G003020.1)
   enzyme: protein kinase interacting protein 1, putative, expressed, encoded by Sb09g022910.1 (SB09G022910.1), Sb09g001960.1 (SB09G001960.1), Sb03g047500.1 (SB03G047500.1), Sb03g039070.1 (SB03G039070.1)
   enzyme: protein Kinase interacting protein, putative, expressed, encoded by Sb01g049905.1 (SB01G049905.1)
